Type VII secretion system in Methylibium petroleiphilum PM1

Genome GCF_000015725.1 (Betaproteobacteria); 1 of 11 orthologous groups present.

- EccA, AAA family ATPase, includes type VII secretion system ATPase EccA (COG1223): MPE_RS11955 (WP_011829960.1, 315 aa)
Not found in this genome: EccB (COG6049), EccC (COG6062), EccE (COG6050), EspE (COG6052), EspF (COG6053), EspG (COG6054), EspH (COG6055), EspJ (COG6056), EspK (COG6057), EssA (COG6051)
